Glycerophospholipid metabolism in Nitrospina gracilis 3/211

Class: Membrane lipid metabolism. Proteins placed by automatic annotation (unreviewed entries).

Member: glycerol-3-phosphate dehydrogenase [NAD(P)(+)] (EC 1.1.1.94); glycerol-3-phosphate dehydrogenase (NAD(+)) (EC 1.1.1.8). Genes: gpsA (NITGR_710023, M1YLY7)
  sn-glycerol 3-phosphate + NAD(+) = dihydroxyacetone phosphate + NADH + H(+) [RHEA:11092]
  sn-glycerol 3-phosphate + NADP(+) = dihydroxyacetone phosphate + NADPH + H(+) [RHEA:11096]
